Organism: Beta vulgaris
Source: MapMan bin assignment (PLAZA 5.0)

Component SMG1 (1):
EL10Ac9g21791

Component SMG8 (1):
EL10Ac9g22623

Component SMG9 (1):
EL10Ac3g05080

MapMan bin: Protein biosynthesis > mRNA quality control > NMD Nonsense-Mediated Decay > SMG1C protein kinase complex
Identifier: 17.3.2.2
Parent bin: Protein biosynthesis > mRNA quality control > NMD Nonsense-Mediated Decay
Child terms with annotated genes: Protein biosynthesis > mRNA quality control > NMD Nonsense-Mediated Decay > SMG1C protein kinase complex > kinase component SMG1 (1); Protein biosynthesis > mRNA quality control > NMD Nonsense-Mediated Decay > SMG1C protein kinase complex > component SMG8 (1); Protein biosynthesis > mRNA quality control > NMD Nonsense-Mediated Decay > SMG1C protein kinase complex > component SMG9 (1)
